Pathway: Sulfur relay system - Aromatoleum petrolei
KEGG pathway apet04122
Organism: Aromatoleum petrolei (Prokaryotes > Bacteria > Betaproteobacteria > Aromatoleum)
Derived from the reference map by orthology, which does not show that the pathway is active here.
Class: Genetic Information Processing > Folding, sorting and degradation

## Interactions and regulation (reference wiring, genes placed by orthology)
* Key: -> activation, -| inhibition, => induced expression, =| repressed expression, --- binding, -+- dissociation, ..> indirect effect, -/- lost interaction, ... state change.
* iscS/ToN1_09730 [iscS] -> ToN1_11370 [TST]
* iscS/ToN1_09730 [iscS] -> ToN1_42000 [tusA]
* moaD/ToN1_01440 [moaD]/ToN1_29380 [moaD] --- thiF/ToN1_48820 [moeZR]
* moaD/ToN1_01440 [moaD]/ToN1_29380 [moaD] -> moaE
* iscS/ToN1_09730 [iscS] -> thiF/ToN1_48820 [moeZR]

## Genes
* iscS (ToN1_09720): Cysteine desulfurase [K04487; EC 2.8.1.7]
* ToN1_09730: Putative cysteine desulfurase [K04487; EC 2.8.1.7]
* ToN1_11370: Putative thiosulfate sulfurtransferase [K01011; EC 2.8.1.1, 2.8.1.2]
* ToN1_42000: Sulfur carrier protein, TusA-like [K04085; EC 2.8.1.-]
* mnmA (ToN1_35660): tRNA-specific 2-thiouridylase [K00566; EC 2.8.1.13]
* moaE (ToN1_47730): Molybdopterin synthase, catalytic subunit [K03635; EC 2.8.1.12]
* moaA (ToN1_10190): GTP 3',8-cyclase [K03639; EC 4.1.99.22]
* ToN1_01440: Putative molybdopterin synthase, sulfur carrier This/MoaD-like domain-containing [K03636]
* ToN1_29380: Putative MoaD-like protein (molybdopterin synthase sulfur carrier subunit) [K03636]
* moaD (ToN1_47720): Molybdopterin synthase, sulfur carrier subunit [K03636]
* thiF (ToN1_35390): Adenylyltransferase [K21029; EC 2.7.7.80]
* ToN1_48820: Molybdopterin biosynthesis protein, MoeB-like [K21147; EC 2.7.7.80, 2.7.7.-, 2.8.1.11, 2.8.1.-]
* moaC (ToN1_41970): Cyclic pyranopterin monophosphate synthase [K03637; EC 4.6.1.17]
* mog (ToN1_35500): Molybdopterin adenylyltransferase [K03831; EC 2.7.7.75]
* thiS1 (ToN1_13620): Thiamine biosynthesis protein [K03154]
* thiS2 (ToN1_23630): Thiamine biosynthesis protein [K03154]
* ToN1_41820: Sulfur carrier protein, ThiS/MoaD-like [K03154]
